Organism: Gordonia oryzae. Proteins placed by automatic annotation (unreviewed entries).

Sub-pathway: S-adenosyl-L-methionine from L-methionine
Step 1 of 1: methionine adenosyltransferase (EC 2.5.1.6). Genes: metK (EF294_00905, A0A3N4H026)
  L-methionine + ATP + H2O = S-adenosyl-L-methionine + phosphate + diphosphate [RHEA:21080]

Pathway: S-adenosyl-L-methionine biosynthesis (amino-acid biosynthesis) in Gordonia oryzae.
